Organism: Brassica oleracea
Source: MapMan bin assignment (PLAZA 5.0)

Genes assigned to this bin (2):
- BolC7t43735H
- BolC2t11036H

MapMan bin: Vesicle trafficking > ER export trafficking > Coat protein II (COPII) coatomer machinery > coat protein recruiting > guanyl-nucleotide exchange factor (Sec12)
Identifier: 22.1.1.2.2
Parent bin: Vesicle trafficking > ER export trafficking > Coat protein II (COPII) coatomer machinery > coat protein recruiting
